UDP-alpha-D-xylose biosynthesis in Planobispora longispora

Class: Nucleotide-sugar biosynthesis. Proteins placed by automatic annotation (unreviewed entries).

Other members. Genes: Plo01_01050 (A0A8J3RCN8)
